Organism: Citrus clementina
Source: MapMan bin assignment (PLAZA 5.0)

Genes assigned to this bin (5):
- Ciclev10023851m.g
- Ciclev10024185m.g
- LOC18038845 (6-phosphogluconate dehydrogenase, decarboxylating 3)
- LOC18044851 (6-phosphogluconate dehydrogenase, decarboxylating 3)
- LOC18047344 (6-phosphogluconate dehydrogenase, decarboxylating 1, chloroplastic)

MapMan bin: Carbohydrate metabolism > oxidative pentose phosphate pathway > oxidative phase > 6-phosphogluconate dehydrogenase
Identifier: 3.9.1.3
Parent bin: Carbohydrate metabolism > oxidative pentose phosphate pathway > oxidative phase
